Gut microbiome atlas model msp_0647: Nitrotoluene degradation
Organism: Clostridia bacterium UC5.1-2E3 (metagenomic species pangenome msp_0647)
3 reactions.
The model file names no subsystems; reactions are grouped by the subsystem or pathway that their identifiers have in BiGG, VMH, KEGG or MetaCyc, so a group may be only a fragment of its pathway.

- 2 NADPH + 2 H+ + Trinitrotoluene -> H2O + 2 NADP + 4-Hydroxylamino-2,6-dinitrotoluene in the cytosol. rxn07804 (EC 1.-.-.-), no gene assigned.
- 2 NADH + 2 H+ + Trinitrotoluene -> H2O + 2 NAD + 4-Hydroxylamino-2,6-dinitrotoluene in the cytosol. rxn07807 (EC 1.-.-.-), no gene assigned.
- 2 NADH + 2 H+ + Trinitrotoluene <-> H2O + 2 NAD + 2-Hydroxylamino-4,6-dinitrotoluene in the cytosol. rxn07832 (EC 1.-.-.-), no gene assigned.